Reactions with no subsystem in Entomoplasma somnilux ATCC 49194
Subsystem of EMBL GEMs Entomoplasma somnilux ATCC 49194, a genome-scale metabolic model of Entomoplasma somnilux ATCC 49194. It holds 7 reactions and 2 genes.

1. L-alanine dehydrogenase (ALAD_syn), EC 1.4.1.1
   H+ + NADH + Ammonium + Pyruvate => L-Alanine + H2O + NAD+  (cytosol)

2. Biomass reaction (Growth)
   0.000215957 10-Formyltetrahydrofolate + 0.497466 L-Alanine + 0.000215957 S-Adenosyl-L-methionine + 0.286451 L-Arginine + 0.233442 L-Asparagine + 0.233442 L-Aspartate + 52.4155 ATP + 0.00504062 Calcium + 0.00504062 Chloride + 0.000557809 CoA + 9.68419e-05 Co2+ + 0.129292 CTP + 0.000686609 Cu2+ + 0.0886878 L-Cysteine + 0.0253397 DATP + 0.0261638 DCTP + 0.0261638 DGTP + 0.0253397 DTTP + 0.000215957 FAD + 0.00650293 Fe2+ + 0.00756142 Fe3+ + 0.254849 L-Glutamine + 0.254849 L-Glutamate + 0.59329 Glycine + 0.208303 GTP + 47.0666 H2O + 0.0917461 L-Histidine + 0.281354 L-Isoleucine + 0.189029 Potassium + 0.436303 L-Leucine + 0.332324 L-Lysine + 0.148832 L-Methionine + 0.00840103 Magnesium + 0.000215957 5,10-Methylenetetrahydrofolate + 0.000669178 Mn2+ + 9.68419e-05 Menaquinol 8 + 0.00177318 NAD+ + 0.000432883 NADP+ + 0.179414 L-Phenylalanine + 0.214074 L-Proline + 0.000215957 Pyridoxal 5'-phosphate + 0.000215957 Riboflavin + 0.208977 L-Serine + 0.004201 Sulfate + 0.000215957 5,6,7,8-Tetrahydrofolate + 0.000215957 Thiamine diphosphate + 0.245675 L-Threonine + 0.0550478 L-Tryptophan + 0.133541 L-Tyrosine + 0.0968419 Undecaprenyl-diphospho-N-acetylmuramoyl-(N-acetylglucosamine)-L-ala-D-glu-meso-2,6-diaminopimeloyl-D-ala-D-ala + 0.139553 UTP + 0.409798 L-Valine + 0.000330231 Zinc => 52.2462 ADP + 52.2462 H+ + 52.242 Phosphate + 0.749462 Diphosphate  (cytosol)

3. LL-diaminopimelate aminotransferase (DAPNH4T), EC 2.6.1.83
   LL-2,6-Diaminoheptanedioate + 2-Oxoglutarate => L-Glutamate + H+ + H2O + 2,3,4,5-Tetrahydrodipicolinate  (cytosol)

4. Hydroxymethylglutaryl CoA synthase (ir) (HMGCOASi), EC 2.3.3.10
   Acetoacetyl-CoA + Acetyl-CoA + H2O => CoA + H+ + Hydroxymethylglutaryl CoA  (cytosol)

5. Hydroxymethylglutaryl CoA reductase (ir) (HMGCOARi), EC 1.1.1.34
   2 H+ + 2 NADPH + Hydroxymethylglutaryl CoA => CoA + 2 NADP+ + R Mevalonate  (cytosol)

6. Nicotinate phosphoribosyltransferase (NCTPPRT)
   Nicotinate D-ribonucleotide + Diphosphate <=> H+ + Nicotinate + 5-Phospho-alpha-D-ribose 1-diphosphate  (cytosol)
   Genes: WP_024863742.1

7. Phosphoglycerate mutase (PGM_1), EC 5.4.2.12
   3-Phospho-D-glycerate <=> D-Glycerate 2-phosphate  (cytosol)
   Genes: WP_024863473.1